Heparin biosynthesis in Lipotes vexillifer

Class: Glycan metabolism. Proteins placed by automatic annotation (unreviewed entries).

Member: heparosan-N-sulfate-glucuronate 5-epimerase (EC 5.1.3.17). Genes: GLCE (A0A340Y3T6)
  [heparosan-N-sulfate](n) = [heparan-N-sulfate](n) [RHEA:20197]
Member: [heparan sulfate]-glucosamine N-sulfotransferase (EC 2.8.2.8). Genes: NDST1 (A0A340WLX5)
  alpha-D-glucosaminyl-[heparan sulfate](n) + 3'-phosphoadenylyl sulfate = N-sulfo-alpha-D-glucosaminyl-[heparan sulfate](n) + adenosine 3',5'-bisphosphate + 2 H(+) [RHEA:21980]
Other members. Genes: LOC103087464 (A0A340X4N0), LOC103078588 (A0A340Y024), NDST2 (A0A340Y7T5)
